L-serine biosynthesis in Gonium pectorale

Class: Amino-acid biosynthesis. Proteins placed by automatic annotation (unreviewed entries).

Sub-pathway: L-serine from 3-phospho-D-glycerate
Step 1 of 3: phosphoglycerate dehydrogenase (EC 1.1.1.95). Genes: GPECTOR_6g520 (A0A150GV19)
  (2R)-3-phosphoglycerate + NAD(+) = 3-phosphooxypyruvate + NADH + H(+) [RHEA:12641]
Step 2 of 3: phosphoserine transaminase (EC 2.6.1.52). Genes: GPECTOR_6g883 (A0A150GVY6)
  O-phospho-L-serine + 2-oxoglutarate = 3-phosphooxypyruvate + L-glutamate [RHEA:14329]
  4-(phosphooxy)-L-threonine + 2-oxoglutarate = (R)-3-hydroxy-2-oxo-4-phosphooxybutanoate + L-glutamate [RHEA:16573]

Not placed at a step:
Other members. Genes: GPECTOR_109g194 (A0A150FZB3)
